Target: MRNIP
Organism: Homo sapiens
Evidence: text mining, prediction, high-throughput screens or automatic expansion of pathway diagrams; not curated as such by hand
Identifier: Q6NTE8
Protein name: MRN complex-interacting protein

Text-mined or predicted regulation:
- Transcription factors without a cited paper, each regulates transcription of MRNIP: CEBPA, CTCF, E2F1, E2F4, EGR1, ETS1, FOS, HNF4A, MITF, PRDM14, TFAP2C, ZNF263 [PAZAR, DoRothEA confidence D]; HMGN3, MYNN, NR1H2, PAX6, ZBED1, ZBTB33 [ReMap, DoRothEA confidence D]